Protein biosynthesis > ribosome biogenesis > large ribosomal subunit (LSU) > LSU proteome > component RPL41
Musa acuminata, MapMan bin assignment (PLAZA 5.0)

Identifier: 17.1.2.1.44
Parent bin: Protein biosynthesis > ribosome biogenesis > large ribosomal subunit (LSU) > LSU proteome

Genes assigned to this bin (4):
Ma06_g21260, Ma11_g16960, Ma05_g00430, Ma09_g09730
